Clusters of the STRING functional association network
Organism: Massilia sp. KIM

Mixed, incl. Polysaccharide biosynthetic process, and Asparagine synthase: OON61261.1 (Hypothetical protein); OON59491.1 (Exopolysaccharide biosynthesis polyprenyl glycosylphosphotransferase); OON59495.1 (Hypothetical protein); OON59496.1 (Hydrolase 1, exosortase A system-associated); OON59497.1 (Hydrolase 2, exosortase A system-associated); OON59499.1 (Polysaccharide deacetylase); OON59500.1 (Putative O-glycosylation ligase, exosortase A system-associated); OON59501.1 (acyl-CoA ligase (AMP-forming), exosortase A system-associated); OON59502.1 (Pyridoxal-dependent decarboxylase, exosortase A system-associated); OON59503.1 (Asparagine synthase); OON59505.1 (Hypothetical protein); OON59507.1 (Hypothetical protein); OON59511.1 (Glycosyl transferase family 1); OON59600.1 (Glycosyltransferase, exosortase A system-associated); OON59512.1 (Asparagine synthetase B); OON59513.1 (Glycosyl transferase group 1 protein); OON59514.1 (Derived by automated computational analysis using gene prediction meth); OON59515.1 (Sugar transferase); OON59516.1 (Peptidoglycan bridge formation protein FemAB); OON59517.1 (Polysaccharide deacetylase); OON59518.1 (ATPase); OON59601.1 (Hypothetical protein); OON59519.1 (Protein tyrosine kinase); OON59520.1 (Chain length-determining protein); OON59521.1 (Serine protease); OON59522.1 (Sugar ABC transporter substrate-binding protein); OON59602.1 (HprK-related kinase A); OON59525.1 (Hypothetical protein); OON59530.1 (Hypothetical protein)
Mixed, incl. Glycosyl transferases group 1, and PEP-CTERM system TPR-repeat lipoprotein, putative: OON61261.1 (Hypothetical protein); OON59491.1 (Exopolysaccharide biosynthesis polyprenyl glycosylphosphotransferase); OON59507.1 (Hypothetical protein); OON59511.1 (Glycosyl transferase family 1); OON59600.1 (Glycosyltransferase, exosortase A system-associated); OON59512.1 (Asparagine synthetase B); OON59513.1 (Glycosyl transferase group 1 protein); OON59514.1 (Derived by automated computational analysis using gene prediction meth); OON59515.1 (Sugar transferase); OON59516.1 (Peptidoglycan bridge formation protein FemAB); OON59517.1 (Polysaccharide deacetylase); OON59518.1 (ATPase); OON59601.1 (Hypothetical protein); OON59519.1 (Protein tyrosine kinase); OON59520.1 (Chain length-determining protein); OON59521.1 (Serine protease); OON59522.1 (Sugar ABC transporter substrate-binding protein); OON59602.1 (HprK-related kinase A); OON59525.1 (Hypothetical protein); OON59530.1 (Hypothetical protein)
Mixed, incl. Glycosyl transferases group 1, and Exosortase: OON59491.1 (Exopolysaccharide biosynthesis polyprenyl glycosylphosphotransferase); OON59507.1 (Hypothetical protein); OON59511.1 (Glycosyl transferase family 1); OON59600.1 (Glycosyltransferase, exosortase A system-associated); OON59512.1 (Asparagine synthetase B); OON59513.1 (Glycosyl transferase group 1 protein); OON59514.1 (Derived by automated computational analysis using gene prediction meth); OON59515.1 (Sugar transferase); OON59516.1 (Peptidoglycan bridge formation protein FemAB); OON59517.1 (Polysaccharide deacetylase); OON59518.1 (ATPase); OON59601.1 (Hypothetical protein); OON59519.1 (Protein tyrosine kinase); OON59520.1 (Chain length-determining protein); OON59522.1 (Sugar ABC transporter substrate-binding protein)
Mixed, incl. Exosortase, and BioF2-like, acetyltransferase domain: OON59513.1 (Glycosyl transferase group 1 protein); OON59514.1 (Derived by automated computational analysis using gene prediction meth); OON59515.1 (Sugar transferase); OON59516.1 (Peptidoglycan bridge formation protein FemAB); OON59517.1 (Polysaccharide deacetylase)
Protein-transporting ATPase activity, and Protein carrier chaperone: OON62129.1 (Preprotein translocase subunit SecG); secD (Protein-export membrane protein SecD); secF (Protein-export membrane protein SecF); secE (Preprotein translocase subunit SecE); yidC (Membrane protein insertase YidC)
Mixed, incl. Bacterial sugar transferase, and Glycosyl transferase 4-like: OON59491.1 (Exopolysaccharide biosynthesis polyprenyl glycosylphosphotransferase); OON59507.1 (Hypothetical protein); OON59511.1 (Glycosyl transferase family 1); OON59600.1 (Glycosyltransferase, exosortase A system-associated); OON59519.1 (Protein tyrosine kinase); OON59520.1 (Chain length-determining protein); OON59522.1 (Sugar ABC transporter substrate-binding protein)
Serine aminopeptidase, S33, and O-Antigen ligase: OON59495.1 (Hypothetical protein); OON59496.1 (Hydrolase 1, exosortase A system-associated); OON59497.1 (Hydrolase 2, exosortase A system-associated); OON59499.1 (Polysaccharide deacetylase); OON59500.1 (Putative O-glycosylation ligase, exosortase A system-associated)
Lipopolysaccharide biosynthesis, and Glycosyl transferase 4-like: OON61948.1 (HAD family hydrolase); OON64539.1 (Hypothetical protein); OON62552.1 (Lipopolysaccharide heptosyltransferase II); OON64601.1 (HAD family hydrolase); OON62553.1 (Short-chain dehydrogenase); OON62554.1 (Glycosyl transferase family 1); OON62555.1 (LPS biosynthesis transferase); OON62556.1 (Hypothetical protein); OON62557.1 (Glycosyl transferase); OON62558.1 (Hypothetical protein); OON62559.1 (LPS biosynthesis glycosyltransferase); lpxD (UDP-3-O-(3-hydroxymyristoyl)glucosamine N-acyltransferase); lpxA (acyl-[acyl-carrier-protein]--UDP-N- acetylglucosamine O-acyltransferas); lpxB (lipid-A-disaccharide synthase); kdsB (3-deoxy-manno-octulosonate cytidylyltransferase); lpxK (Tetraacyldisaccharide 4'-kinase); OON63866.1 (Hypothetical protein); hldD (ADP-glyceromanno-heptose 6-epimerase); OON64032.1 (Lipopolysaccharide heptosyltransferase II); lpxC (UDP-3-O-[3-hydroxymyristoyl] N-acetylglucosamine deacetylase); OON64350.1 (ADP-heptose synthase); OON60665.1 (Lipopolysaccharide heptosyltransferase I); OON60666.1 (3-deoxy-D-manno-octulosonic acid transferase); OON60669.1 (D-glycero-beta-D-manno-heptose-1,7-bisphosphate 7-phosphatase); OON60782.1 (Hypothetical protein); OON60783.1 (Hypothetical protein); OON60784.1 (Glycosyl transferase family 2); OON60785.1 (Hypothetical protein); msbA (Lipid A export permease/ATP-binding protein MsbA); kdsA (3-deoxy-8-phosphooctulonate synthase); OON59809.1 (Phenylphosphate carboxylase subunit delta); OON59810.1 (Arabinose-5-phosphate isomerase); OON60040.1 (Lipid A biosynthesis acyltransferase); OON60041.1 (Lipid A biosynthesis acyltransferase); gmhA (Phosphoheptose isomerase); OON59130.1 (LPS biosynthesis glycosyltransferase)
Lipopolysaccharide biosynthesis: OON61948.1 (HAD family hydrolase); OON64539.1 (Hypothetical protein); OON62552.1 (Lipopolysaccharide heptosyltransferase II); OON64601.1 (HAD family hydrolase); OON62553.1 (Short-chain dehydrogenase); OON62554.1 (Glycosyl transferase family 1); OON62555.1 (LPS biosynthesis transferase); OON62556.1 (Hypothetical protein); OON62557.1 (Glycosyl transferase); OON62558.1 (Hypothetical protein); OON62559.1 (LPS biosynthesis glycosyltransferase); lpxD (UDP-3-O-(3-hydroxymyristoyl)glucosamine N-acyltransferase); lpxA (acyl-[acyl-carrier-protein]--UDP-N- acetylglucosamine O-acyltransferas); lpxB (lipid-A-disaccharide synthase); kdsB (3-deoxy-manno-octulosonate cytidylyltransferase); lpxK (Tetraacyldisaccharide 4'-kinase); OON63866.1 (Hypothetical protein); hldD (ADP-glyceromanno-heptose 6-epimerase); OON64032.1 (Lipopolysaccharide heptosyltransferase II); lpxC (UDP-3-O-[3-hydroxymyristoyl] N-acetylglucosamine deacetylase); OON64350.1 (ADP-heptose synthase); OON60665.1 (Lipopolysaccharide heptosyltransferase I); OON60666.1 (3-deoxy-D-manno-octulosonic acid transferase); OON60669.1 (D-glycero-beta-D-manno-heptose-1,7-bisphosphate 7-phosphatase); kdsA (3-deoxy-8-phosphooctulonate synthase); OON59809.1 (Phenylphosphate carboxylase subunit delta); OON59810.1 (Arabinose-5-phosphate isomerase); OON60040.1 (Lipid A biosynthesis acyltransferase); OON60041.1 (Lipid A biosynthesis acyltransferase); gmhA (Phosphoheptose isomerase); OON59130.1 (LPS biosynthesis glycosyltransferase)
Mixed, incl. Glycosyl transferase, family 9, and Histidinol-phosphate phosphatase: OON61948.1 (HAD family hydrolase); OON64539.1 (Hypothetical protein); OON62552.1 (Lipopolysaccharide heptosyltransferase II); OON64601.1 (HAD family hydrolase); OON62553.1 (Short-chain dehydrogenase); OON62554.1 (Glycosyl transferase family 1); OON62555.1 (LPS biosynthesis transferase); OON62557.1 (Glycosyl transferase); OON62558.1 (Hypothetical protein); OON62559.1 (LPS biosynthesis glycosyltransferase); OON63866.1 (Hypothetical protein); hldD (ADP-glyceromanno-heptose 6-epimerase); OON64032.1 (Lipopolysaccharide heptosyltransferase II); OON64350.1 (ADP-heptose synthase); OON60665.1 (Lipopolysaccharide heptosyltransferase I); OON60669.1 (D-glycero-beta-D-manno-heptose-1,7-bisphosphate 7-phosphatase); gmhA (Phosphoheptose isomerase); OON59130.1 (LPS biosynthesis glycosyltransferase)
Mixed, incl. Glycosyl transferase, family 9, and Histidinol-phosphate phosphatase: OON61948.1 (HAD family hydrolase); OON64539.1 (Hypothetical protein); OON62552.1 (Lipopolysaccharide heptosyltransferase II); OON64601.1 (HAD family hydrolase); OON62553.1 (Short-chain dehydrogenase); OON62554.1 (Glycosyl transferase family 1); OON62555.1 (LPS biosynthesis transferase); OON62557.1 (Glycosyl transferase); OON62558.1 (Hypothetical protein); OON62559.1 (LPS biosynthesis glycosyltransferase); OON59130.1 (LPS biosynthesis glycosyltransferase)
Mixed, incl. Glycosyl transferase 4-like, and Glycosyl transferases group 1: OON62552.1 (Lipopolysaccharide heptosyltransferase II); OON64601.1 (HAD family hydrolase); OON62553.1 (Short-chain dehydrogenase); OON62554.1 (Glycosyl transferase family 1); OON62555.1 (LPS biosynthesis transferase)
Carbohydrate metabolism: OON63866.1 (Hypothetical protein); hldD (ADP-glyceromanno-heptose 6-epimerase); OON64350.1 (ADP-heptose synthase); OON60669.1 (D-glycero-beta-D-manno-heptose-1,7-bisphosphate 7-phosphatase); gmhA (Phosphoheptose isomerase)
Lipid A biosynthesis, and Lipopolysaccharide biosynthesis: lpxD (UDP-3-O-(3-hydroxymyristoyl)glucosamine N-acyltransferase); lpxA (acyl-[acyl-carrier-protein]--UDP-N- acetylglucosamine O-acyltransferas); lpxB (lipid-A-disaccharide synthase); kdsB (3-deoxy-manno-octulosonate cytidylyltransferase); lpxK (Tetraacyldisaccharide 4'-kinase); lpxC (UDP-3-O-[3-hydroxymyristoyl] N-acetylglucosamine deacetylase); OON60666.1 (3-deoxy-D-manno-octulosonic acid transferase); kdsA (3-deoxy-8-phosphooctulonate synthase); OON59809.1 (Phenylphosphate carboxylase subunit delta); OON59810.1 (Arabinose-5-phosphate isomerase); OON60040.1 (Lipid A biosynthesis acyltransferase); OON60041.1 (Lipid A biosynthesis acyltransferase)
Lipopolysaccharide biosynthesis, and Lipid A biosynthesis: kdsB (3-deoxy-manno-octulosonate cytidylyltransferase); lpxK (Tetraacyldisaccharide 4'-kinase); OON60666.1 (3-deoxy-D-manno-octulosonic acid transferase); kdsA (3-deoxy-8-phosphooctulonate synthase); OON59809.1 (Phenylphosphate carboxylase subunit delta); OON59810.1 (Arabinose-5-phosphate isomerase)
Mixed, incl. Glycosyltransferase like family 2, and O-Antigen ligase: OON60782.1 (Hypothetical protein); OON60783.1 (Hypothetical protein); OON60784.1 (Glycosyl transferase family 2); OON60785.1 (Hypothetical protein); msbA (Lipid A export permease/ATP-binding protein MsbA)
Lipid A biosynthetic process, and SNARE associated Golgi protein: OON61941.1 (4-amino-4-deoxy-L-arabinose transferase); OON64613.1 (Hypothetical protein); OON60502.1 (Hypothetical protein); OON60503.1 (Hypothetical protein); OON60504.1 (Dolichol-phosphate mannosyltransferase)
Mixed, incl. Polysaccharide biosynthetic process, and ABC-2 transporter: OON60746.1 (Hypothetical protein); OON60747.1 (PIG-L family deacetylase); OON60748.1 (GNAT family N-acetyltransferase); OON60749.1 (Hypothetical protein); OON61295.1 (Glycosyl transferase family 2); OON60750.1 (Hypothetical protein); OON60751.1 (Hypothetical protein); OON60752.1 (Hypothetical protein); OON60753.1 (Methyltransferase FkbM); OON60754.1 (Sugar ABC transporter ATP-binding protein); OON60755.1 (ABC transporter); OON60756.1 (Hypothetical protein); OON60757.1 (Hypothetical protein); OON60759.1 (Hypothetical protein); OON60760.1 (Hypothetical protein); OON60761.1 (Hypothetical protein)
Mostly uncharacterized, incl. GtrA-like protein, and ABC-2 transporter: OON60746.1 (Hypothetical protein); OON60747.1 (PIG-L family deacetylase); OON60748.1 (GNAT family N-acetyltransferase); OON60749.1 (Hypothetical protein); OON61295.1 (Glycosyl transferase family 2); OON60750.1 (Hypothetical protein); OON60751.1 (Hypothetical protein); OON60752.1 (Hypothetical protein); OON60753.1 (Methyltransferase FkbM); OON60754.1 (Sugar ABC transporter ATP-binding protein); OON60755.1 (ABC transporter)
Mixed, incl. ABC-2 transporter, and UbiA prenyltransferase family: OON60751.1 (Hypothetical protein); OON60752.1 (Hypothetical protein); OON60753.1 (Methyltransferase FkbM); OON60754.1 (Sugar ABC transporter ATP-binding protein); OON60755.1 (ABC transporter)
Mixed, incl. GtrA-like protein, and Acetyltransferase (GNAT) domain: OON60746.1 (Hypothetical protein); OON60747.1 (PIG-L family deacetylase); OON60748.1 (GNAT family N-acetyltransferase); OON60749.1 (Hypothetical protein); OON61295.1 (Glycosyl transferase family 2)
Mixed, incl. dTTP metabolic process, and Aminomethyltransferase folate-binding domain: OON63072.1 (N-acetyltransferase); tmk (dTMP kinase); mltG (Aminodeoxychorismate lyase); OON63076.1 (Folate-binding protein YgfZ); OON63077.1 (DUF4936 domain-containing protein); OON63078.1 (Hypothetical protein)
Mixed, incl. MamQ/LemA, and TPM domain: OON62663.1 (Hypothetical protein); OON62664.1 (LemA family protein); OON62665.1 (Phosphoenolpyruvate synthase regulatory protein); OON62666.1 (Phosphoenolpyruvate synthase); OON62667.1 (NfeD family protein); OON62669.1 (Short chain dehydrogenase); OON62782.1 (Hypothetical protein); OON63926.1 (Histidine kinase); OON63988.1 (Hypothetical protein); OON63989.1 (Hypothetical protein); OON63990.1 (Hypothetical protein); OON63991.1 (Dehydrogenase); OON60827.1 (Hypothetical protein)
Mixed, incl. ADP binding, and PEP-utilising enzyme, C-terminal: OON62665.1 (Phosphoenolpyruvate synthase regulatory protein); OON62666.1 (Phosphoenolpyruvate synthase); OON62667.1 (NfeD family protein); OON62669.1 (Short chain dehydrogenase); OON63926.1 (Histidine kinase)
Mixed, incl. TPM domain, and MamQ/LemA: OON62782.1 (Hypothetical protein); OON63988.1 (Hypothetical protein); OON63989.1 (Hypothetical protein); OON63990.1 (Hypothetical protein); OON63991.1 (Dehydrogenase); OON60827.1 (Hypothetical protein)
Mixed, incl. RNA catabolic process, and Ribosome biogenesis: pnp (Polyribonucleotide nucleotidyltransferase); OON62144.1 (ADP-ribose pyrophosphatase); OON62323.1 (ATP-dependent RNA helicase DbpA); OON62661.1 (RNA methyltransferase); fusA (Translation elongation factor G); nnrE (Bifunctional ADP-dependent (S)-NAD(P)H-hydrate dehydratase/NAD(P)H-hyd); OON63256.1 (RNA pseudouridine synthase); OON63378.1 (DEAD/DEAH box helicase); OON63412.1 (Peptidylprolyl isomerase); OON63413.1 (Peptidylprolyl isomerase); rlmB (23S rRNA (guanosine(2251)-2'-O)-methyltransferase RlmB); rlmE (rRNA methyltransferase); OON63470.1 (RNA helicase); OON63580.1 (3'-5' exonuclease); rhlE (RNA helicase); OON63852.1 (Ribosome biogenesis GTPase YlqF); OON63870.1 (30S ribosomal protein S1); OON63929.1 (CoA pyrophosphatase); obgE (GTPase ObgE); OON64775.1 (16S rRNA (cytosine(967)-C(5))-methyltransferase); OON64487.1 (Pseudouridine synthase); rsmA (16S rRNA (adenine(1518)-N(6)/adenine(1519)-N(6))- dimethyltransferase); OON60530.1 (Helicase); OON60558.1 (Hypothetical protein); OON60636.1 (Ribonuclease II); OON60697.1 (Peptidylprolyl isomerase); OON60745.1 (DEAD/DEAH box helicase); rsfS (Ribosome silencing factor); deaD (ATP-dependent RNA helicase); rne (Ribonuclease E/G); OON60974.1 (RNA pseudouridine synthase); rph (Ribonuclease PH); OON61102.1 (ATP-dependent RNA helicase HrpA); OON59766.1 (Dihydroneopterin triphosphate diphosphatase); engB (YihA family ribosome biogenesis GTP-binding protein)
Mixed, incl. RNA catabolic process, and rRNA modification: pnp (Polyribonucleotide nucleotidyltransferase); OON62323.1 (ATP-dependent RNA helicase DbpA); OON62661.1 (RNA methyltransferase); fusA (Translation elongation factor G); OON63256.1 (RNA pseudouridine synthase); OON63412.1 (Peptidylprolyl isomerase); OON63413.1 (Peptidylprolyl isomerase); rlmB (23S rRNA (guanosine(2251)-2'-O)-methyltransferase RlmB); rlmE (rRNA methyltransferase); OON63470.1 (RNA helicase); OON63580.1 (3'-5' exonuclease); rhlE (RNA helicase); OON63852.1 (Ribosome biogenesis GTPase YlqF); OON63870.1 (30S ribosomal protein S1); obgE (GTPase ObgE); OON64775.1 (16S rRNA (cytosine(967)-C(5))-methyltransferase); OON64487.1 (Pseudouridine synthase); rsmA (16S rRNA (adenine(1518)-N(6)/adenine(1519)-N(6))- dimethyltransferase); OON60530.1 (Helicase); OON60558.1 (Hypothetical protein); OON60636.1 (Ribonuclease II); OON60697.1 (Peptidylprolyl isomerase); OON60745.1 (DEAD/DEAH box helicase); rsfS (Ribosome silencing factor); deaD (ATP-dependent RNA helicase); rne (Ribonuclease E/G); OON60974.1 (RNA pseudouridine synthase); rph (Ribonuclease PH); OON61102.1 (ATP-dependent RNA helicase HrpA); engB (YihA family ribosome biogenesis GTP-binding protein)
Mixed, incl. Butanoate metabolism, and Cell death: OON62574.1 (3-hydroxybutyrate dehydrogenase); OON62575.1 (Alpha/beta hydrolase); OON62576.1 (Hypothetical protein); OON62766.1 (Alpha/beta hydrolase); OON62917.1 (Hypothetical protein); OON62919.1 (LysR family transcriptional regulator); OON62921.1 (CidA/LrgA family protein); OON62922.1 (Hypothetical protein); OON62923.1 (Hypothetical protein); OON63253.1 (Polyhydroxyalkanoate synthesis repressor PhaR); OON63254.1 (Class I poly(R)-hydroxyalkanoic acid synthase); OON63255.1 (Hypothetical protein); OON63297.1 (Poly-beta-hydroxybutyrate polymerase); OON63611.1 (beta-ketoacyl-ACP reductase); B0920_11875 (Hybrid sensor histidine kinase/response regulator); OON64176.1 (Polyhydroxyalkanoate depolymerase); OON59479.1 (beta-ketoacyl-ACP reductase)
Mixed, incl. Poly-beta-hydroxybutyrate polymerase, N-terminal domain, and Acetoacetyl-CoA reductase: OON62574.1 (3-hydroxybutyrate dehydrogenase); OON62575.1 (Alpha/beta hydrolase); OON62576.1 (Hypothetical protein); OON62766.1 (Alpha/beta hydrolase); OON63253.1 (Polyhydroxyalkanoate synthesis repressor PhaR); OON63254.1 (Class I poly(R)-hydroxyalkanoic acid synthase); OON63297.1 (Poly-beta-hydroxybutyrate polymerase); OON63611.1 (beta-ketoacyl-ACP reductase); OON64176.1 (Polyhydroxyalkanoate depolymerase); OON59479.1 (beta-ketoacyl-ACP reductase)
Poly-beta-hydroxybutyrate polymerase, N-terminal domain, and Poly-hydroxybutyrate metabolic process: OON62766.1 (Alpha/beta hydrolase); OON63253.1 (Polyhydroxyalkanoate synthesis repressor PhaR); OON63254.1 (Class I poly(R)-hydroxyalkanoic acid synthase); OON63297.1 (Poly-beta-hydroxybutyrate polymerase); OON64176.1 (Polyhydroxyalkanoate depolymerase)
Mixed, incl. Peptidyl-proline modification, and RNA helicase activity: OON62323.1 (ATP-dependent RNA helicase DbpA); OON62661.1 (RNA methyltransferase); fusA (Translation elongation factor G); OON63412.1 (Peptidylprolyl isomerase); OON63413.1 (Peptidylprolyl isomerase); rlmB (23S rRNA (guanosine(2251)-2'-O)-methyltransferase RlmB); OON63470.1 (RNA helicase); rhlE (RNA helicase); OON63852.1 (Ribosome biogenesis GTPase YlqF); OON64487.1 (Pseudouridine synthase); OON60530.1 (Helicase); OON60697.1 (Peptidylprolyl isomerase); rsfS (Ribosome silencing factor); OON60974.1 (RNA pseudouridine synthase); engB (YihA family ribosome biogenesis GTP-binding protein)
Cell death, and Lipid degradation: OON62917.1 (Hypothetical protein); OON62919.1 (LysR family transcriptional regulator); OON62921.1 (CidA/LrgA family protein); OON62922.1 (Hypothetical protein); OON62923.1 (Hypothetical protein)
Mixed, incl. Chromosome separation, and 50S ribosomal protein L30e-like: OON62661.1 (RNA methyltransferase); OON63852.1 (Ribosome biogenesis GTPase YlqF); rsfS (Ribosome silencing factor); OON60974.1 (RNA pseudouridine synthase); engB (YihA family ribosome biogenesis GTP-binding protein)
Signal transduction histidine kinase, dimerisation/phosphoacceptor domain, and Diguanylate cyclase/phosphodiesterase: OON62026.1 (Hypothetical protein); OON62044.1 (Hybrid sensor histidine kinase/response regulator); OON62114.1 (Hybrid sensor histidine kinase/response regulator); OON62115.1 (Hypothetical protein); OON62393.1 (Hybrid sensor histidine kinase/response regulator); OON62490.1 (Hybrid sensor histidine kinase/response regulator); OON62516.1 (Hybrid sensor histidine kinase/response regulator); OON62535.1 (Hybrid sensor histidine kinase/response regulator); OON64603.1 (Hybrid sensor histidine kinase/response regulator); OON62617.1 (Hypothetical protein); OON62623.1 (Hybrid sensor histidine kinase/response regulator); OON62626.1 (Hybrid sensor histidine kinase/response regulator); OON62827.1 (Chemotaxis protein CheV); OON62876.1 (Hypothetical protein); OON62878.1 (Hypothetical protein); OON62948.1 (Hypothetical protein); OON62962.1 (Diguanylate cyclase); OON63141.1 (Hypothetical protein); OON63159.1 (Hypothetical protein); OON63161.1 (Hypothetical protein); OON63162.1 (Hypothetical protein); OON64673.1 (Diguanylate cyclase); OON63368.1 (Hypothetical protein); OON63370.1 (Hypothetical protein); B0920_08285 (Hypothetical protein); B0920_08300 (Hypothetical protein); OON63374.1 (Histidine kinase); OON63496.1 (Bifunctional diguanylate cyclase/phosphodiesterase); OON63661.1 (GGDEF domain-containing protein); OON63666.1 (Hybrid sensor histidine kinase/response regulator); OON63679.1 (Diguanylate cyclase); OON63717.1 (Hybrid sensor histidine kinase/response regulator); OON63731.1 (Bifunctional diguanylate cyclase/phosphodiesterase); OON63755.1 (GGDEF domain-containing protein); OON64729.1 (Histidine kinase); B0920_11395 (Hypothetical protein); OON64021.1 (Diguanylate cyclase); OON64234.1 (Hypothetical protein); OON64324.1 (Hypothetical protein); OON60430.1 (Hypothetical protein); OON60491.1 (Hybrid sensor histidine kinase/response regulator); OON60492.1 (Diguanylate cyclase); OON60499.1 (Transcriptional regulator); OON61271.1 (Response regulator); OON60651.1 (Hybrid sensor histidine kinase/response regulator); B0920_17445 (Ketosteroid isomerase); OON61294.1 (Hybrid sensor histidine kinase/response regulator); OON61103.1 (Hypothetical protein); OON61150.1 (Chemotaxis protein); OON61217.1 (Two-component system sensor histidine kinase/response regulator); OON61219.1 (Hybrid sensor histidine kinase/response regulator); OON59775.1 (Hypothetical protein); OON59995.1 (Hypothetical protein); OON59231.1 (Hypothetical protein); OON59194.1 (Hypothetical protein); OON59075.1 (Hypothetical protein); OON59076.1 (Hypothetical protein)
Signal transduction histidine kinase, dimerisation/phosphoacceptor domain: OON62026.1 (Hypothetical protein); OON62044.1 (Hybrid sensor histidine kinase/response regulator); OON62114.1 (Hybrid sensor histidine kinase/response regulator); OON62115.1 (Hypothetical protein); OON62393.1 (Hybrid sensor histidine kinase/response regulator); OON62490.1 (Hybrid sensor histidine kinase/response regulator); OON62516.1 (Hybrid sensor histidine kinase/response regulator); OON62535.1 (Hybrid sensor histidine kinase/response regulator); OON64603.1 (Hybrid sensor histidine kinase/response regulator); OON62617.1 (Hypothetical protein); OON62623.1 (Hybrid sensor histidine kinase/response regulator); OON62626.1 (Hybrid sensor histidine kinase/response regulator); OON62876.1 (Hypothetical protein); OON62878.1 (Hypothetical protein); OON62948.1 (Hypothetical protein); OON62962.1 (Diguanylate cyclase); OON63141.1 (Hypothetical protein); OON63159.1 (Hypothetical protein); OON63161.1 (Hypothetical protein); OON63162.1 (Hypothetical protein); OON64673.1 (Diguanylate cyclase); OON63368.1 (Hypothetical protein); OON63370.1 (Hypothetical protein); B0920_08285 (Hypothetical protein); B0920_08300 (Hypothetical protein); OON63374.1 (Histidine kinase); OON63496.1 (Bifunctional diguanylate cyclase/phosphodiesterase); OON63666.1 (Hybrid sensor histidine kinase/response regulator); OON63679.1 (Diguanylate cyclase); OON63717.1 (Hybrid sensor histidine kinase/response regulator); OON63731.1 (Bifunctional diguanylate cyclase/phosphodiesterase); OON64729.1 (Histidine kinase); B0920_11395 (Hypothetical protein); OON64234.1 (Hypothetical protein); OON64324.1 (Hypothetical protein); OON60430.1 (Hypothetical protein); OON60491.1 (Hybrid sensor histidine kinase/response regulator); OON60492.1 (Diguanylate cyclase); OON60499.1 (Transcriptional regulator); OON61271.1 (Response regulator); B0920_17445 (Ketosteroid isomerase); OON61294.1 (Hybrid sensor histidine kinase/response regulator); OON61103.1 (Hypothetical protein); OON61217.1 (Two-component system sensor histidine kinase/response regulator); OON59775.1 (Hypothetical protein); OON59995.1 (Hypothetical protein); OON59231.1 (Hypothetical protein); OON59194.1 (Hypothetical protein); OON59075.1 (Hypothetical protein); OON59076.1 (Hypothetical protein)
